AGORA2 Alcaligenes faecalis ZD02: Fructose and mannose metabolism
Organism: Alcaligenes faecalis ZD02
4 reactions and 4 genes.

- D-Fructose 1-phosphate <-> Dihydroxyacetone phosphate + D-Glyceraldehyde in the cytosol. D-Fructose 1-Phosphate D-Glyceraldehyde-3-Phosphate-Lyase (EC 4.1.2.13), encoded by Alcaligenes_faecalis_ZD02__.RAST.CDS.1401.
- D-Mannose 1-phosphate <-> D-Mannose 6-phosphate in the cytosol. Phosphomannomutase (EC 5.4.2.8), encoded by Alcaligenes_faecalis_ZD02__.RAST.CDS.1557.
- D-Mannose 6-phosphate <-> D-Fructose 6-phosphate in the cytosol. Mannose-6-Phosphate Isomerase (EC 5.3.1.8), encoded by Alcaligenes_faecalis_ZD02__.RAST.CDS.576.
- NAD+ + D-Sorbitol 6-phosphate <-> D-Fructose 6-phosphate + H+ + NADH in the cytosol. sorbitol-6-phosphate dehydrogenase (EC 1.1.1.140), encoded by Alcaligenes_faecalis_ZD02__.RAST.CDS.640.

Genes: Alcaligenes_faecalis_ZD02__.RAST.CDS.1401, Alcaligenes_faecalis_ZD02__.RAST.CDS.576, Alcaligenes_faecalis_ZD02__.RAST.CDS.1557, Alcaligenes_faecalis_ZD02__.RAST.CDS.640